S-adenosyl-L-methionine biosynthesis in Paroceanicella profunda

Class: Amino-acid biosynthesis. Proteins placed by automatic annotation (unreviewed entries).

Sub-pathway: S-adenosyl-L-methionine from L-methionine
Step 1 of 1: methionine adenosyltransferase (EC 2.5.1.6). Genes: metK (FDP22_07160, A0A5B8FVZ2)
  L-methionine + ATP + H2O = S-adenosyl-L-methionine + phosphate + diphosphate [RHEA:21080]
